Organism: Duffyella gerundensis. Proteins placed by automatic annotation (unreviewed entries).

Member: glycine hydroxymethyltransferase (EC 2.1.2.1). Genes: glyA (EM595_2692, A0A0U5L6Y9)
  (6R)-5,10-methylene-5,6,7,8-tetrahydrofolate + glycine + H2O = (6S)-5,6,7,8-tetrahydrofolate + L-serine [RHEA:15481]
Member: methylenetetrahydrofolate reductase (NADH) (EC 1.5.1.54); methylenetetrahydrofolate reductase [NAD(P)H] (EC 1.5.1.20). Genes: metF (EM595_0121, A0A0U5L0J0)
  (6S)-5-methyl-5,6,7,8-tetrahydrofolate + NAD(+) = (6R)-5,10-methylene-5,6,7,8-tetrahydrofolate + NADH + H(+) [RHEA:19821]
Member: methylenetetrahydrofolate dehydrogenase (NADP(+)) (EC 1.5.1.5); methenyltetrahydrofolate cyclohydrolase (EC 3.5.4.9). Genes: folD (EM595_1036, A0A0U5L1J5)
  (6R)-5,10-methylene-5,6,7,8-tetrahydrofolate + NADP(+) = (6R)-5,10-methenyltetrahydrofolate + NADPH [RHEA:22812]
  (6R)-5,10-methenyltetrahydrofolate + H2O = (6R)-10-formyltetrahydrofolate + H(+) [RHEA:23700]

Pathway: tetrahydrofolate interconversion (one-carbon metabolism) in Duffyella gerundensis.
